MapMan bin: Multi-process regulation > phosphatidylinositol and inositol phosphate system > biosynthesis > phosphatidylinositol kinase activities > phosphatidylinositol 4-kinase activities > phosphatidylinositol 4-kinase (PI4K-gamma)
Species: Selaginella moellendorffii
Database: MapMan bin assignment (PLAZA 5.0)
Identifier: 27.5.1.4.2.3
Parent bin: Multi-process regulation > phosphatidylinositol and inositol phosphate system > biosynthesis > phosphatidylinositol kinase activities > phosphatidylinositol 4-kinase activities

Genes assigned to this bin (4):
SMO114G0116 SMO117G0320 SMO145G0040 SMO270G0116
